Cardiolipin biosynthesis

Organism: Aegilops umbellulata
Source: Plant Reactome R-AUM-1119260; GO: cardiolipin biosynthetic process (GO:0032049)

Inferred computationally, by protein orthology, from the curated rice pathway; names of forms and residue numbers follow that pathway's proteins.

Parent pathway: Fatty acid and lipid metabolism

Steps in order:

(1) CDP-DAG synthesis
CTP [cytosol] + PA [cytosol] => CDP-DAG [endoplasmic reticulum membrane] + PPi [cytosol]
Catalyst: Homologues of phosphatidate cytidylyltransferase [endoplasmic reticulum membrane], phosphatidate cytidylyltransferase activity (EC 2.7.7.41)
Where:
  PA = phosphatidate(2-)
  CDP-DAG = CDP-diacylglycerol(2-)
  Homologues of phosphatidate cytidylyltransferase = any of AeUmb.TA1851.r1.1UG0001400, AeUmb.TA1851.r1.3UG0019850
Follows, from another pathway: Synthesis of phosphatidic acid (in Phospholipid biosynthesis I)
Next: step 2
Leads on, in another pathway, to: Synthesis of phosphatidylserine (in Phospholipid biosynthesis I)

(2) CDP-diacylglycerol+glycerol-3-phosphate-->phosphatidylglycerol phosphate+CMP
CDP-DAG [mitochondrial inner membrane] + G3P [mitochondrial matrix] => CMP [mitochondrial matrix] + Phosphatidylglycerol phosphate [mitochondrial inner membrane]
Catalyst: AeUmb.TA1851.r1.3UG0022110 [mitochondrial inner membrane], CDP-diacylglycerol-glycerol-3-phosphate 3-phosphatidyltransferase activity (EC 2.7.8.5)
Where:
  G3P = sn-glycerol 3-phosphate(2-)
  CMP = cytidine 5'-monophosphate(2-)
Next: step 3

(3) phosphatidylglycerol-phosphate+H2O-->phosphatidyl-glycerol+phosphate
H2O [mitochondrial matrix] + Phosphatidylglycerol phosphate [mitochondrial inner membrane] => Pi [mitochondrial matrix] + L-1-phosphatidyl-glycerol [mitochondrial inner membrane]
Catalyst: Phosphatidylglycerophosphatase (AeUmb.TA1851.r1.3UG0022270) [mitochondrial matrix], phosphatidylglycerophosphatase activity (EC 3.1.3.27)
Where:
  L-1-phosphatidyl-glycerol = an L-1-phosphatidyl-glycerol
Next: step 4

(4) phosphatidyl-glycerol+CDP-diacylglycerol-->Cardiolipin+CMP
L-1-phosphatidyl-glycerol [mitochondrial inner membrane] + CDP-DAG [mitochondrial inner membrane] => cardiolipin [mitochondrial inner membrane] + CMP [mitochondrial matrix]
Catalyst: AeUmb.TA1851.r1.4UG0031560 [mitochondrial inner membrane], cardiolipin synthase activity (EC 2.7.8)

Participating genes (5): AeUmb.TA1851.r1.1UG0001400, AeUmb.TA1851.r1.3UG0019850, AeUmb.TA1851.r1.3UG0022110, AeUmb.TA1851.r1.3UG0022270, AeUmb.TA1851.r1.4UG0031560